AGORA2 Bifidobacterium longum subsp longum NCIMB8809: Glutamate metabolism
Organism: Bifidobacterium longum subsp longum NCIMB8809
6 reactions and 7 genes.

1. glutamate racemase (GLUR), EC 5.1.1.3
   D-Glutamate <=> L-glutamate  (cytosol)
   Genes: Bifidobacterium_longum_subsp_longum_NCIMB8809__.RAST.CDS.1325

2. Glutamine Synthetase (GLNS), EC 6.3.1.2
   ATP + L-glutamate + Ammonium => ADP + L-glutamine + H+ + phosphate  (cytosol)
   Genes: Bifidobacterium_longum_subsp_longum_NCIMB8809__.RAST.CDS.1252 or Bifidobacterium_longum_subsp_longum_NCIMB8809__.RAST.CDS.549

3. glutaminase (GLUN), EC 1.4.1.13, 1.4.7.1, 3.5.1.2, 3.5.1.38, 4.3.3.6, 6.3.4.2, 6.3.5.2, 6.3.5.4, 6.3.5.5
   L-glutamine + H2O => L-glutamate + Ammonium  (cytosol)
   Genes: Bifidobacterium_longum_subsp_longum_NCIMB8809__.RAST.CDS.693

4. Glutamate Decarboxylase (GLUDC), EC 4.1.1.15
   L-glutamate + H+ => 4-Aminobutanoate + CO2  (cytosol)

5. glutamate dehydrogenase (NADP) (GLUDy), EC 1.4.1.4
   L-glutamate + H2O + NADP+ <=> 2-Oxoglutarate + H+ + NADPH + Ammonium  (cytosol)
   Genes: Bifidobacterium_longum_subsp_longum_NCIMB8809__.RAST.CDS.11

6. L-Glutamate:NADP+ oxidoreductase (transaminating) (GLUOX), EC 1.4.1.13
   2 L-glutamate + NADP+ <=> 2-Oxoglutarate + L-glutamine + H+ + NADPH  (cytosol)
   Genes: Bifidobacterium_longum_subsp_longum_NCIMB8809__.RAST.CDS.820 and Bifidobacterium_longum_subsp_longum_NCIMB8809__.RAST.CDS.821

Genes: Bifidobacterium_longum_subsp_longum_NCIMB8809__.RAST.CDS.1252, Bifidobacterium_longum_subsp_longum_NCIMB8809__.RAST.CDS.549, Bifidobacterium_longum_subsp_longum_NCIMB8809__.RAST.CDS.11, Bifidobacterium_longum_subsp_longum_NCIMB8809__.RAST.CDS.693, Bifidobacterium_longum_subsp_longum_NCIMB8809__.RAST.CDS.820, Bifidobacterium_longum_subsp_longum_NCIMB8809__.RAST.CDS.821, Bifidobacterium_longum_subsp_longum_NCIMB8809__.RAST.CDS.1325